CTP biosynthesis via de novo pathway in Hymenobacter jeollabukensis

Class: Pyrimidine metabolism. Proteins placed by automatic annotation (unreviewed entries).

Sub-pathway: UDP from UMP (UMPK route)
Step 1 of 1: UMP kinase (EC 2.7.4.22). Genes: pyrH (FDY95_17135, A0A5R8WM95)
  UMP + ATP = UDP + ADP [RHEA:24400]

Sub-pathway: CTP from UDP
Step 2 of 2: CTP synthase (glutamine hydrolyzing) (EC 6.3.4.2). Genes: pyrG (FDY95_18640, A0A5R8WMB5)
  UTP + L-glutamine + ATP + H2O = CTP + L-glutamate + ADP + phosphate + 2 H(+) [RHEA:26426]
  UTP + NH4(+) + ATP = CTP + ADP + phosphate + 2 H(+) [RHEA:16597]
  L-glutamine + H2O = L-glutamate + NH4(+) [RHEA:15889]
